Phototransduction - fly - Photinus pyralis (common eastern firefly)
KEGG pathway ppyr04745
Organism: Photinus pyralis (common eastern firefly) (Eukaryotes > Animals > Insects > Coleoptera)
Projected from a reference pathway through KEGG orthologs, so not all of it need apply to this organism.
Class: Organismal Systems > Sensory system

Interactions and regulation (reference wiring, genes placed by orthology)
- Key: -> activation, -| inhibition, => induced expression, =| repressed expression, --- binding, -+- dissociation, ..> indirect effect, -/- lost interaction, ... state change.
- Eip63F-1 group (Eip63F-1, 116162646 [CALM], 116174346 [CALM], 116178093 [CALM]) --- ninaC
- Arr2 --- ninaC
- Gbeta76C/116163223 [GNAQ]/116163523 [GNAQ] -> norpA/Plc21C/116164018 [PLCB]
- norpA/Plc21C/116164018 [PLCB] -> Diacylglycerol; D-myo-Inositol 1,4,5-trisphosphate
- Diacylglycerol -> Pkc53E
- Pkc53E -> trp (phosphorylation)
- D-myo-Inositol 1,4,5-trisphosphate -> Itpr
- CaMKII -| Arr2 (phosphorylation)
- Arachidonate -> trp
- Calcium cation -> Pkc53E
- Calcium cation --- Eip63F-1 group
- Arr2 ... Arr2
- Calcium cation ..> trp

Genes
- Gprk1 (116179800): beta-adrenergic-receptor kinase [K00910; EC 2.7.11.15]
- 116162646: calmodulin [K02183]
- 116174346: calmodulin-like protein 4 [K02183]
- Eip63F-1 (116176408): calcium-binding protein E63-1 isoform X1 [K02183]
- 116178093: calmodulin-like isoform X1 [K02183]
- Pkc53E (116173989): protein kinase C, brain isozyme [K02677; EC 2.7.11.13]
- CaMKII (116182037): calcium/calmodulin-dependent protein kinase (CaM kinase) II [K04515; EC 2.7.11.17]
- 116163223: guanine nucleotide-binding protein G(q) subunit alpha isoform X1 [K04634]
- 116163523: guanine nucleotide-binding protein G(q) subunit alpha-like [K04634]
- Itpr (116165382): inositol 1,4,5-trisphosphate receptor isoform X1 [K04958]
- trp (116169576): transient receptor potential protein [K04967]
- 116164018: 1-phosphatidylinositol 4,5-bisphosphate phosphodiesterase classes I and II-like [K05858; EC 3.1.4.11]
- norpA (116169891): 1-phosphatidylinositol 4,5-bisphosphate phosphodiesterase isoform X1 [K05858; EC 3.1.4.11]
- Plc21C (116178166): 1-phosphatidylinositol 4,5-bisphosphate phosphodiesterase classes I and II isoform X1 [K05858; EC 3.1.4.11]
- Gbeta76C (116172499): guanine nucleotide-binding protein subunit beta-2 [K07972]
- ninaC (116171912): myosin III [K08834; EC 2.7.11.1]
- 116169503: transient-receptor-potential-like protein [K13803]
- Arr2 (116173824): arrestin-2 [K13805]
- inaE (116161115): sn1-specific diacylglycerol lipase alpha isoform X1 [K13806; EC 3.1.1.116]
- 116163758: sn1-specific diacylglycerol lipase beta-like [K13806; EC 3.1.1.116]
- rdgC (116167976): serine/threonine-protein phosphatase rdgC [K13807; EC 3.1.3.16]
- 116169122: uncharacterized protein LOC116169122 [K13807; EC 3.1.3.16]
